N-acetylmuramate degradation in Catalinimonas alkaloidigena

Class: Amino-sugar metabolism. Proteins placed by automatic annotation (unreviewed entries).

Member: N-acetylmuramic acid 6-phosphate etherase (EC 4.2.1.126). Genes: murQ (SAMN05421823_103503, A0A1G9EK57)
  N-acetyl-D-muramate 6-phosphate + H2O = N-acetyl-D-glucosamine 6-phosphate + (R)-lactate [RHEA:26410]
